MapMan bin: Multi-process regulation > phosphatidylinositol and inositol phosphate system > degradation > 5-phosphatase activities > type-II inositol-polyphosphate 5-phosphatase
Species: Magnolia biondii
Database: MapMan bin assignment (PLAZA 5.0)
Identifier: 27.5.2.4.2
Parent bin: Multi-process regulation > phosphatidylinositol and inositol phosphate system > degradation > 5-phosphatase activities

Genes assigned to this bin (2):
- MBI03_g34781_MAGBIO
- MBI06_g03972_MAGBIO
